# RNA degradation - Francisella salina
KEGG pathway frt03018
Organism: Francisella salina (Prokaryotes > Bacteria > other Gammaproteobacteria > Francisella)
Derived from the reference map by orthology, which does not show that the pathway is active here.
Class: Genetic Information Processing > Folding, sorting and degradation

Genes:
  F7308_0660: Adenosine (5')-pentaphospho-(5'')-adenosine pyrophosphohydrolase [K08311; EC 3.6.1.-]
  F7308_1076: Ribonuclease E [K08300; EC 3.1.26.12]
  F7308_1720: Enolase [K01689; EC 4.2.1.11]
  F7308_1731: Polyribonucleotide nucleotidyltransferase [K00962; EC 2.7.7.8]
  F7308_1333: ATP-dependent RNA helicase RhlE [K11927; EC 5.6.2.7]
  F7308_0809: 3'-to-5' exoribonuclease RNase R [K12573; EC 3.1.13.1]
  F7308_1486: Cold-shock DEAD-box protein A [K05592; EC 5.6.2.7]
  F7308_1088: ATP-dependent RNA helicase YfmL [K05592; EC 5.6.2.7]
  F7308_0882: Transcription termination factor Rho [K03628]
  F7308_1044: Chaperone protein DnaK [K04043]
  F7308_0698: Heat shock protein 60 family chaperone GroEL [K04077; EC 5.6.1.7]
  F7308_1582: RNA-binding protein Hfq [K03666]
  F7308_0799: UDP-galactose-lipid carrier transferase [K22468; EC 2.7.4.34]
